Phosphatidylglycerol biosynthesis in Methylomonas methanica MC09

Class: Phospholipid metabolism. Proteins placed by automatic annotation (unreviewed entries).

Sub-pathway: phosphatidylglycerol from CDP-diacylglycerol
Step 2 of 2: phosphatidylglycerophosphatase (EC 3.1.3.27). Genes: Metme_0625 (G0A422)
  a 1,2-diacyl-sn-glycero-3-phospho-(1'-sn-glycero-3'-phosphate) + H2O = a 1,2-diacyl-sn-glycero-3-phospho-(1'-sn-glycerol) + phosphate [RHEA:33751]
